Acetyl-CoA biosynthesis in Mariniplasma anaerobium

Class: Metabolic intermediate biosynthesis. Proteins placed by automatic annotation (unreviewed entries).

Sub-pathway: acetyl-CoA from acetate
Step 1 of 2: acetate kinase (EC 2.7.2.1). Genes: ackA (MPAN_010870, A0A7U9XXJ4)
  acetate + ATP = acetyl phosphate + ADP [RHEA:11352]
